Organism: Verminephrobacter eiseniae EF01-2. Proteins placed by automatic annotation (unreviewed entries).

Member: methylenetetrahydrofolate reductase (NADH) (EC 1.5.1.54); methylenetetrahydrofolate reductase [NAD(P)H] (EC 1.5.1.20). Genes: Veis_0654 (A1WFN0)
  (6S)-5-methyl-5,6,7,8-tetrahydrofolate + NAD(+) = (6R)-5,10-methylene-5,6,7,8-tetrahydrofolate + NADH + H(+) [RHEA:19821]

Pathway: tetrahydrofolate interconversion (one-carbon metabolism) in Verminephrobacter eiseniae EF01-2.
